Organism: Brassica rapa
Source: MapMan bin assignment (PLAZA 5.0)

Genes assigned to this bin (2):
- BraA09t42281Z
- BraA10t42288Z

MapMan bin: Protein biosynthesis > mRNA quality control > Exon Junction complex (EJC) > core components > component Magoh
Identifier: 17.3.1.1.2
Parent bin: Protein biosynthesis > mRNA quality control > Exon Junction complex (EJC) > core components
